One subsystem of AGORA2 Lactobacillus taiwanensis DSM 21401, a genome-scale metabolic model of Lactobacillus taiwanensis DSM 21401, version 2.01: 7 reactions and 7 genes.
Reactions are grouped by the subsystem they have in other AGORA2 strains.

reaction | equation | compartment | EC | gene rule | PMID
3,4-Dihydroxy-2-butanone-4-phosphate synthase | D-ribulose 5-phosphate(2-) → 3,4-dihydroxy-2-butanone 4-phosphate + Formate + proton | cytoplasm | 4.1.99.12 | FD18_RS07080 and FD18_RS07080 | -
Ferroxidase | 4 Fe2+ + 4 proton + O2 → 4 Fe3+ + 2 Water | cytoplasm | 1.16.3.1 | FD18_RS05370 | -
GTP cyclohydrolase II | GTP + 3 Water → 2,5-Diamino-6-hydroxy-4-(5-phosphoribosylamino)-pyrimidine + Formate + 2 proton + Diphosphate | cytoplasm | 3.5.4.25 | FD18_RS07080 | -
GTP diphosphokinase | ATP + GTP → AMP + Guanosine 3-diphosphate 5-triphosphate + proton | cytoplasm | 2.7.6.5 | FD18_RS06245 or FD18_RS09145 or FD18_RS05225 | -
riboflavin synthase | 2 6,7-Dimethyl-8-(1-D-ribityl)lumazine → 4-(1-D-Ribitylamino)-5-aminouracil + Riboflavin | cytoplasm | 2.5.1.9 | FD18_RS07075 | -
Riboflavin Kinase | ATP + Riboflavin → ADP + FMN + proton | cytoplasm | 2.7.1.26 | FD18_RS02660 and FD18_RS02660 | -
FMN Adenylyltransferase | ATP + FMN + proton → Flavin adenine dinucleotide oxidized + Diphosphate | cytoplasm | 2.7.7.2 | FD18_RS02660 and FD18_RS02660 | -

Subsystem: Vitamin B2 metabolism